Cysteine and methionine metabolism in unclassified Oscillospiraceae (metagenomic species pangenome msp_1173c)
Subsystem of Gut microbiome atlas model msp_1173c, a genome-scale metabolic model of unclassified Oscillospiraceae (metagenomic species pangenome msp_1173c). It holds 15 reactions.
The model file names no subsystems; reactions are grouped by the subsystem or pathway that their identifiers have in BiGG, VMH, KEGG or MetaCyc, so a group may be only a fragment of its pathway.

1. S-Adenosyl-L-homocysteine homocysteinylribohydrolase, EC 3.2.2.9
   H2O + S-Adenosyl-homocysteine ⇌ Adenine + S-Ribosylhomocysteine  (cytosol)

2. Methylthioadenosine methylthioribohydrolase, EC 3.2.2.16, 3.2.2.9
   H2O + 5-Methylthioadenosine ⇌ Adenine + 5-Methylthio-D-ribose  (cytosol)

3. serine O-acetyltransferase, EC 2.3.1.30
   Acetyl-CoA + L-Serine → CoA + O-Acetyl-L-serine  (cytosol)

4. O3-Acetyl-L-serine acetate-lyase (adding hydrogen sulfide), EC 2.5.1.47, 2.5.1.65, 4.2.99.8
   H2S + O-Acetyl-L-serine → Acetate + H+ + L-Cysteine  (cytosol)

5. O-Acetyl-L-homoserine succinate-lyase (adding cysteine), EC 2.5.1.49, 4.2.99.9
   L-Cysteine + O-Acetyl-L-homoserine ⇌ Acetate + Cystathionine  (cytosol)

6. L-Cysteine L-homocysteine-lyase (deaminating), EC 4.1.99.1, 4.4.1.1, 4.4.1.8
   H2O + L-Cysteine → NH3 + Pyruvate + H2S  (cytosol)

7. L-Cystine Lysteine-lyase (deaminating), EC 4.4.1.1, 4.4.1.8
   H2O + L-Cystine ⇌ NH3 + Pyruvate + Thiocysteine  (cytosol)

8. O-Acetyl-L-homoserine acetate-lyase (adding methanethiol), EC 2.5.1.49, 4.2.99.8, 4.2.99.10
   H2S + O-Acetyl-L-homoserine → Acetate + H+ + Homocysteine  (cytosol)

9. 5-Methyltetrahydrofolate:L-homocysteine S-methyltransferase, EC 2.1.1.13, 2.1.1.14
   5-Methyltetrahydrofolate + Homocysteine → L-Methionine + Tetrahydrofolate  (cytosol)

10. ATP:L-methione S-adenosyltransferase, EC 2.5.1.6
   H2O + ATP + L-Methionine ⇌ Phosphate + PPi + S-Adenosyl-L-methionine  (cytosol)

11. L-Cysteine:2-oxoglutarate aminotransferase, EC 2.6.1.3, 2.6.1.1
   2-Oxoglutarate + L-Cysteine ⇌ L-Glutamate + Mercaptopyruvate  (cytosol)

12. L-Cysteate:2-oxoglutarate aminotransferase, EC 2.6.1.1
   2-Oxoglutarate + L-Cysteate ⇌ L-Glutamate + 3-Sulfopyruvate  (cytosol)

13. 3-Sulfino-L-alanine:2-oxoglutarate aminotransferase, EC 2.6.1.1
   L-Glutamate + 3-Sulfinopyruvate → 2-Oxoglutarate + 3-Sulfinoalanine  (cytosol)

14. L-Serine hydro-lyase (deaminating), EC 4.3.1.17
   L-Serine ⇌ H2O + Dehydroalanine  (cytosol)

15. O-Acetyl-L-homoserine acetate-lyase (adding methanethiol), EC 2.5.1.49
   H2S2O3 + O-Acetyl-L-homoserine + trdrd → Acetate + Sulfite + Homocysteine + trdox  (cytosol)